Organism: Saccharothrix variisporea. Proteins placed by automatic annotation (unreviewed entries).

Sub-pathway: 2-hydroxy-3-oxobutyl phosphate from D-ribulose 5-phosphate
Step 1 of 1: 3,4-dihydroxy-2-butanone-4-phosphate synthase (EC 4.1.99.12); GTP cyclohydrolase II (EC 3.5.4.25). Genes: ribBA (DFJ66_7198, A0A495XHB8)
  D-ribulose 5-phosphate = (2S)-2-hydroxy-3-oxobutyl phosphate + formate + H(+) [RHEA:18457]
  GTP + 4 H2O = 2,5-diamino-6-hydroxy-4-(5-phosphoribosylamino)-pyrimidine + formate + 2 phosphate + 3 H(+) [RHEA:23704]

Sub-pathway: 5-amino-6-(D-ribitylamino)uracil from GTP
Step 1 of 4: GTP cyclohydrolase II (EC 3.5.4.25). Genes: ribA (DFJ66_1294, A0A495X630)
  GTP + 4 H2O = 2,5-diamino-6-hydroxy-4-(5-phosphoribosylamino)-pyrimidine + formate + 2 phosphate + 3 H(+) [RHEA:23704]
Step 2 of 4: diaminohydroxyphosphoribosylaminopyrimidine deaminase (EC 3.5.4.26); 5-amino-6-(5-phosphoribosylamino)uracil reductase (EC 1.1.1.193). Genes: DFJ66_7196 (A0A495XJK0)
  2,5-diamino-6-hydroxy-4-(5-phosphoribosylamino)-pyrimidine + H2O + H(+) = 5-amino-6-(5-phospho-D-ribosylamino)uracil + NH4(+) [RHEA:21868]
  5-amino-6-(5-phospho-D-ribitylamino)uracil + NADP(+) = 5-amino-6-(5-phospho-D-ribosylamino)uracil + NADPH + H(+) [RHEA:17845]

Sub-pathway: riboflavin from 2-hydroxy-3-oxobutyl phosphate and 5-amino-6-(D-ribitylamino)uracil
Step 1 of 2: 6,7-dimethyl-8-ribityllumazine synthase (EC 2.5.1.78). Genes: ribH (DFJ66_7199, A0A495XIQ7)
  (2S)-2-hydroxy-3-oxobutyl phosphate + 5-amino-6-(D-ribitylamino)uracil = 6,7-dimethyl-8-(1-D-ribityl)lumazine + phosphate + 2 H2O + H(+) [RHEA:26152]

Not placed at a step:
Other members. Genes: DFJ66_2619 (A0A495X765)

Pathway: riboflavin biosynthesis (cofactor biosynthesis) in Saccharothrix variisporea.
